ABCA12: predicted functional interactions
Reactome functional interaction network. Organism: Homo sapiens.

- ABCA12 has a predicted functional interaction (classifier score) with ABCA1 (0.93), NR1H2 (0.91).